5-phospho-alpha-D-ribose 1-diphosphate biosynthesis in Inhella inkyongensis

Class: Metabolic intermediate biosynthesis. Proteins placed by automatic annotation (unreviewed entries).

Sub-pathway: 5-phospho-alpha-D-ribose 1-diphosphate from D-ribose 5-phosphate (route I)
Step 1 of 1: ribose-phosphate diphosphokinase (EC 2.7.6.1). Genes: prs (HNQ51_001911, A0A840S0K2)
  D-ribose 5-phosphate + ATP = 5-phospho-alpha-D-ribose 1-diphosphate + AMP + H(+) [RHEA:15609]
